MapMan bin: RNA biosynthesis > transcriptional regulation > C2C2 transcription factor superfamily > GATA trancription factor families > transcription factor (D-GATA)
Species: Setaria viridis
Database: MapMan bin assignment (PLAZA 5.0)
Identifier: 15.5.1.3.3
Parent bin: RNA biosynthesis > transcriptional regulation > C2C2 transcription factor superfamily > GATA trancription factor families

Genes assigned to this bin (3):
- Sevir.7G157300
- Sevir.7G157500
- Sevir.7G197100
